L-phenylalanine degradation in Micromonospora krabiensis

Class: Amino-acid degradation. Proteins placed by automatic annotation (unreviewed entries).

Other members. Genes: GA0070620_4809 (A0A1C3N9J1)
